Lycopene biosynthesis in Bathycoccus prasinos

Class: Carotenoid biosynthesis. Proteins placed by automatic annotation (unreviewed entries).

Member: 15-cis-phytoene desaturase (EC 1.3.5.5). Genes: Bathy11g01800 (K8F9Z2), Bathy11g03090 (K8FAQ2)
  2 a plastoquinone + 15-cis-phytoene = 9,9',15-tri-cis-zeta-carotene + 2 a plastoquinol [RHEA:30287]
